Phenylalanine, tyrosine and tryptophan biosynthesis - Apteryx rowi (Okarito brown kiwi)
KEGG pathway arow00400
Organism: Apteryx rowi (Okarito brown kiwi) (Eukaryotes > Animals > Birds > Palaeognathae)
Genes are placed on KEGG's reference pathway by orthology. The organism may not use every step.
Class: Metabolism > Amino acid metabolism

## Reactions
Phenylpyruvate <=> L-Phenylalanine. L-Phenylalanine + 2-Oxoglutarate <=> Phenylpyruvate + L-Glutamate (R00694, EC 2.6.1.1, 2.6.1.5). Catalysed by tyrosine aminotransferase: TAT (112973337); aspartate aminotransferase, cytoplasmic: GOT1 (112961108); aspartate aminotransferase, mitochondrial: GOT2 (112975167).
3-(4-Hydroxyphenyl)pyruvate <=> L-Tyrosine. L-Tyrosine + 2-Oxoglutarate <=> 3-(4-Hydroxyphenyl)pyruvate + L-Glutamate (R00734, EC 2.6.1.1, 2.6.1.5). Catalysed by tyrosine aminotransferase: TAT; aspartate aminotransferase, cytoplasmic: GOT1; aspartate aminotransferase, mitochondrial: GOT2.
L-Phenylalanine => Phenylpyruvate. L-Phenylalanine + H2O + Oxygen <=> Phenylpyruvate + Ammonia + Hydrogen peroxide (R00689, EC 1.4.3.2). Catalysed by L-amino-acid oxidase: IL4I1 (112978516).
L-Phenylalanine => L-Tyrosine. Tetrahydrobiopterin + L-Phenylalanine + Oxygen <=> Dihydrobiopterin + L-Tyrosine + H2O (R01795, EC 1.14.16.1). Catalysed by phenylalanine-4-hydroxylase: 112961526.
L-Tyrosine => 3-(4-Hydroxyphenyl)pyruvate. L-Tyrosine + H2O + Oxygen <=> 3-(4-Hydroxyphenyl)pyruvate + Ammonia + Hydrogen peroxide (R00729, EC 1.4.3.2). Catalysed by L-amino-acid oxidase: IL4I1.
